L-proline degradation into L-glutamate in Climacteris rufus

Class: Amino-acid degradation. Proteins placed by automatic annotation (unreviewed entries).

Sub-pathway: L-glutamate from L-proline
Step 2 of 2: L-glutamate gamma-semialdehyde dehydrogenase (EC 1.2.1.88). Genes: Aldh4a1 (CLIRUF_R14535, A0A7K6R917)
  L-glutamate 5-semialdehyde + NAD(+) + H2O = L-glutamate + NADH + 2 H(+) [RHEA:30235]
